Ubiquinone biosynthesis in Aliikangiella coralliicola

Class: Cofactor biosynthesis. Proteins placed by automatic annotation (unreviewed entries).

Member: 4-hydroxybenzoate polyprenyltransferase (EC 2.5.1.39). Genes: ubiA (FLL46_20765, A0A545U820)
  all-trans-octaprenyl diphosphate + 4-hydroxybenzoate = 4-hydroxy-3-(all-trans-octaprenyl)benzoate + diphosphate [RHEA:27782]
Member: 2-methoxy-6-polyprenyl-1,4-benzoquinol methylase (EC 2.1.1.201); demethylmenaquinone methyltransferase (EC 2.1.1.163). Genes: ubiE (FLL46_05455, A0A545UHP7)
  a 2-methoxy-6-(all-trans-polyprenyl)benzene-1,4-diol + S-adenosyl-L-methionine = a 5-methoxy-2-methyl-3-(all-trans-polyprenyl)benzene-1,4-diol + S-adenosyl-L-homocysteine + H(+) [RHEA:28286]
  a 2-demethylmenaquinol + S-adenosyl-L-methionine = a menaquinol + S-adenosyl-L-homocysteine + H(+) [RHEA:42640]
Member: 4-hydroxy-3-polyprenylbenzoate decarboxylase (EC 4.1.1.98). Genes: ubiD (FLL46_03660, A0A545UIE6)
  a 4-hydroxy-3-(all-trans-polyprenyl)benzoate + H(+) = a 2-(all-trans-polyprenyl)phenol + CO2 [RHEA:41680]
Member: 3-demethylubiquinol 3-O-methyltransferase (EC 2.1.1.64); 2-polyprenyl-6-hydroxyphenol methylase (EC 2.1.1.222). Genes: ubiG (FLL46_23155, A0A545U4W6)
  a 3-demethylubiquinol + S-adenosyl-L-methionine = a ubiquinol + S-adenosyl-L-homocysteine + H(+) [RHEA:44380]
  a 3-(all-trans-polyprenyl)benzene-1,2-diol + S-adenosyl-L-methionine = a 2-methoxy-6-(all-trans-polyprenyl)phenol + S-adenosyl-L-homocysteine + H(+) [RHEA:31411]
Member: 3-demethoxyubiquinol 3-hydroxylase (EC 1.14.99.60). Genes: coq7 (FLL46_04395, A0A545UH29)
  a 5-methoxy-2-methyl-3-(all-trans-polyprenyl)benzene-1,4-diol + AH2 + O2 = a 3-demethylubiquinol + A + H2O [RHEA:50908]
Other members. Genes: ubiU (FLL46_22605, A0A545U4S8), ubiV (FLL46_22600, A0A545U550), ubiK (FLL46_07840, A0A545UG59), ubiJ (FLL46_05450, A0A545UHM4), ubiB (FLL46_05445, A0A545UHN1), FLL46_03375 (A0A545UI88), ubiH (FLL46_03380, A0A545UI96)
